Vesicle trafficking > Golgi-ER retrograde trafficking > vesicle tethering > COG tethering complex > component COG6
Erigeron canadensis, MapMan bin assignment (PLAZA 5.0)

Identifier: 22.2.3.1.6
Parent bin: Vesicle trafficking > Golgi-ER retrograde trafficking > vesicle tethering > COG tethering complex

Genes assigned to this bin (1):
- ECA240G2428
